Betaine biosynthesis via choline pathway in Colletotrichum plurivorum

Class: Amine and polyamine biosynthesis. Proteins placed by automatic annotation (unreviewed entries).

Sub-pathway: betaine aldehyde from choline (monooxygenase route)
Step 1 of 1: choline monooxygenase (EC 1.14.15.7). Genes: CPLU01_05722 (A0A8H6KKZ8), CPLU01_03270 (A0A8H6KU24)
  choline + 2 reduced [2Fe-2S]-[ferredoxin] + O2 + 2 H(+) = betaine aldehyde hydrate + 2 oxidized [2Fe-2S]-[ferredoxin] + H2O [RHEA:17769]
